One subsystem of phaeogem Fistulifera solaris, a genome-scale metabolic model of Fistulifera solaris: 3 reactions and 9 genes.

1. 3'-phosphoadenosine 5'-phosphosulfate synthase
   ATP + H+ + sulfate <=> adenosine 5'-phosphosulfate + diphosphate  (cytosol)
   Genes: (FisN_4Lh520 and FisN_4Hh520) or (FisN_10Lh135 and FisN_10Hh135) or (FisN_5Lh438 and FisN_5Hh438)

2. adenylyl-sulfate reductase
   adenosine 5'-phosphosulfate + 2 glutathione => 2 H+ + sulfite + AMP + glutathione disulfide  (cytosol)
   Genes: FisN_34Hh054

3. sulfite reductase
   sulfite + 6 a reduced ferredoxin [iron-sulfur] cluster + 8 H+ => hydrogen sulfide + 6 an oxidized ferredoxin [iron-sulfur] cluster + 3 H2O  (cytosol)
   Genes: FisN_3Lh043 and FisN_3Hh043

Subsystem: assimilatory sulfate reduction II